L-valine degradation in Palleronia caenipelagi

Class: Amino-acid degradation. Proteins placed by automatic annotation (unreviewed entries).

Member: 3-hydroxyisobutyrate dehydrogenase (EC 1.1.1.31). Genes: mmsB (FEV53_11430, A0A547PXS3)
  3-hydroxy-2-methylpropanoate + NAD(+) = 2-methyl-3-oxopropanoate + NADH + H(+) [RHEA:17681]
